Organism: Burkholderia puraquae. Proteins placed by automatic annotation (unreviewed entries).

Sub-pathway: FMN from riboflavin (ATP route)
Step 1 of 1: riboflavin kinase (EC 2.7.1.26); FAD synthase (EC 2.7.7.2). Genes: B7G54_22575 (A0A1X1PD49)
  riboflavin + ATP = FMN + ADP + H(+) [RHEA:14357]
  FMN + ATP + H(+) = FAD + diphosphate [RHEA:17237]

Pathway: FMN biosynthesis (cofactor biosynthesis) in Burkholderia puraquae.
